L-serine biosynthesis in Botrytis galanthina

Class: Amino-acid biosynthesis. Proteins placed by automatic annotation (unreviewed entries).

Sub-pathway: L-serine from 3-phospho-D-glycerate
Step 1 of 3: phosphoglycerate dehydrogenase (EC 1.1.1.95). Genes: BGAL_0542g00010 (A0A4S8QW56)
  (2R)-3-phosphoglycerate + NAD(+) = 3-phosphooxypyruvate + NADH + H(+) [RHEA:12641]
Step 2 of 3: phosphoserine transaminase (EC 2.6.1.52). Genes: BGAL_0112g00140 (A0A4S8R0Y6)
  O-phospho-L-serine + 2-oxoglutarate = 3-phosphooxypyruvate + L-glutamate [RHEA:14329]
  4-(phosphooxy)-L-threonine + 2-oxoglutarate = (R)-3-hydroxy-2-oxo-4-phosphooxybutanoate + L-glutamate [RHEA:16573]

Not placed at a step:
Other members. Genes: BGAL_0017g00350 (A0A4S8RC21)
